Pathway: Nucleotide excision repair - Bubalus kerabau (carabao)
KEGG pathway bke03420
Organism: Bubalus kerabau (carabao) (Eukaryotes > Animals > Mammals > Artiodactyla)
Derived from the reference map by orthology, which does not show that the pathway is active here.
Only part of this genome's gene assignments is listed here.
Class: Genetic Information Processing > Replication and repair

Genes:
  CDK7 (129632760): cyclin-dependent kinase 7 [K02202; EC 2.7.11.22, 2.7.11.23]
  POLE (129629900): DNA polymerase epsilon subunit 1 [K02324; EC 2.7.7.7]
  POLE2 (129621299): DNA polymerase epsilon subunit 2 [K02325; EC 2.7.7.7]
  POLE3 (129650681): DNA polymerase epsilon subunit 3 [K02326; EC 2.7.7.7]
  POLD1 (129631707): DNA polymerase delta subunit 1 [K02327; EC 2.7.7.7]
  POLD2 (129659395): DNA polymerase delta subunit 2 [K02328]
  POLR2A (129649345): DNA-directed RNA polymerase II subunit RPB1 [K03006; EC 2.7.7.6]
  POLR2L (129652188): DNA-directed RNA polymerases I, II, and III subunit RPABC5 [K03007]
  POLR2J (129637995): DNA-directed RNA polymerase II subunit RPB11 [K03008]
  POLR2K (129627023): DNA-directed RNA polymerases I, II, and III subunit RPABC4 [K03009]
  POLR2B (129657904): DNA-directed RNA polymerase II subunit RPB2 [K03010; EC 2.7.7.6]
  POLR2C (129632364): DNA-directed RNA polymerase II subunit RPB3 [K03011]
  POLR2D (129646132): DNA-directed RNA polymerase II subunit RPB4 [K03012]
  POLR2E (129631761): DNA-directed RNA polymerases I, II, and III subunit RPABC1 [K03013]
  POLR2G (129652411): DNA-directed RNA polymerase II subunit RPB7 [K03015]
  POLR2H (129643786): DNA-directed RNA polymerases I, II, and III subunit RPABC3 [K03016]
  GTF2H1 (129652568): transcription initiation factor TFIIH subunit 1 [K03141]
  129633221: transcription initiation factor TFIIH subunit 2 [K03142]
  GTF2H4 (129645709): transcription initiation factor TFIIH subunit 4 [K03144]
  POLD3 (129629206): DNA polymerase delta subunit 3 [K03504]
  POLD4 (129652267): DNA polymerase delta subunit 4 [K03505]
  POLE4 (129622822): DNA polymerase epsilon subunit 4 [K03506; EC 2.7.7.7]
  RBX1 (129641912): E3 ubiquitin-protein ligase RBX1 [K03868; EC 2.3.2.32]
  PCNA (129625634): proliferating cell nuclear antigen [K04802]
  RPA1 (129649485): replication factor A1 [K07466]
  DDB2 (129627646): DNA damage-binding protein 2 [K10140]
  CUL4A (129624784): cullin 4 [K10609]
  CUL4B (129638477): cullin 4 [K10609]
  DDB1 (129652455): DNA damage-binding protein 1 [K10610]
  RPA3 (129658941): replication factor A3 [K10740]
  LIG1 (129630793): DNA ligase 1 [K10747; EC 6.5.1.1, 6.5.1.6, 6.5.1.7]
  RFC1 (129657779): replication factor C subunit 1 [K10754]
  RFC2 (129638070): replication factor C subunit 2/4 [K10755]
  RFC4 (129643742): replication factor C subunit 2/4 [K10755]
  RFC3 (129624441): replication factor C subunit 3/5 [K10756]
  RFC5 (129630427): replication factor C subunit 3/5 [K10756]
  XPC (129635418): xeroderma pigmentosum group C-complementing protein [K10838]
  RAD23A (129625156): UV excision repair protein RAD23 [K10839]
  RAD23B (129650605): UV excision repair protein RAD23 [K10839]
  ERCC6 (129621737): DNA excision repair protein ERCC-6 [K10841]
  ERCC3 (129646143): DNA excision repair protein ERCC-3 [K10843; EC 5.6.2.4]
  ERCC2 (129631117): DNA excision repair protein ERCC-2 [K10844; EC 5.6.2.3]
  GTF2H5 (129620208): TFIIH basal transcription factor complex TTD-A subunit [K10845]
  129624734: DNA excision repair protein ERCC-5 [K10846]
  XPA (129650287): DNA-repair protein complementing XP-A cells [K10847]
  ERCC4 (129637999): DNA excision repair protein ERCC-4 [K10848; EC 3.1.-.-]
  POLR2M (129621415): DNA-directed RNA polymerase II subunit GRINL1A [K21987]
  UVSSA (129658184): UV-stimulated scaffold protein A [K23720]
